Organism: Streptomyces cyaneogriseus subsp. noncyanogenus. Proteins placed by automatic annotation (unreviewed entries).

Member: molybdopterin molybdotransferase (EC 2.10.1.1). Genes: TU94_13965 (A0A0C5FXN0), TU94_16235 (A0A0C5FYQ4)
  adenylyl-molybdopterin + molybdate = Mo-molybdopterin + AMP + H(+) [RHEA:35047]
Member: cyclic pyranopterin monophosphate synthase (EC 4.6.1.17). Genes: moaC (TU94_13960, A0A0C5GMD0)
  (8S)-3',8-cyclo-7,8-dihydroguanosine 5'-triphosphate = cyclic pyranopterin phosphate + diphosphate [RHEA:49580]
Other members. Genes: TU94_13955 (A0A0C5FQY7)

Pathway: molybdopterin biosynthesis (cofactor biosynthesis) in Streptomyces cyaneogriseus subsp. noncyanogenus.
